Organism: Panicum hallii
Source: MapMan bin assignment (PLAZA 5.0)

Genes assigned to this bin (1):
- Pahal.3G451100

MapMan bin: RNA biosynthesis > RNA polymerase II-dependent transcription > transcription elongation > PAF1C transcription initiation and elongation complex > component VIP5/RTF1
Identifier: 15.3.5.1.3
Parent bin: RNA biosynthesis > RNA polymerase II-dependent transcription > transcription elongation > PAF1C transcription initiation and elongation complex
